RNA processing > RNA modification > mRNA methylation > adenosine N6-methylation > adenosine N6-methyltransferase complex > regulatory component VIR
Cenchrus purpureus, MapMan bin assignment (PLAZA 5.0)

Identifier: 16.5.8.1.1.4
Parent bin: RNA processing > RNA modification > mRNA methylation > adenosine N6-methylation > adenosine N6-methyltransferase complex

Genes assigned to this bin (2):
- GWHGAORA018645
- GWHGAORA051980
